Organism: Cardamine hirsuta
Source: MapMan bin assignment (PLAZA 5.0)

Genes assigned to this bin (1):
- CARHR056360

MapMan bin: Cell cycle organisation > mitosis and meiosis > chromatin condensation > condensin II complex > component CAP-G2
Identifier: 13.3.1.3.2
Parent bin: Cell cycle organisation > mitosis and meiosis > chromatin condensation > condensin II complex
